Organism: Anthoceros agrestis
Source: MapMan bin assignment (PLAZA 5.0)

Genes assigned to this bin (1):
- AagrBONN_evm.TU.Sc2ySwM_228.478

MapMan bin: Cell cycle organisation > DNA replication > telomere replication > telomerase ribonucleoprotein complex > associated component POT
Identifier: 13.2.5.1.2
Parent bin: Cell cycle organisation > DNA replication > telomere replication > telomerase ribonucleoprotein complex
